NAD(+) biosynthesis in Leuconostoc mesenteroides subsp. mesenteroides ATCC 8293

Class: Cofactor biosynthesis. Proteins placed by automatic annotation (unreviewed entries).

Sub-pathway: nicotinate D-ribonucleotide from nicotinate
Step 1 of 1: nicotinate phosphoribosyltransferase (EC 6.3.4.21). Genes: LEUM_1540 (Q03VZ0)
  5-phospho-alpha-D-ribose 1-diphosphate + nicotinate + ATP + H2O = nicotinate beta-D-ribonucleotide + ADP + phosphate + diphosphate [RHEA:36163]

Sub-pathway: deamido-NAD(+) from nicotinate D-ribonucleotide
Step 1 of 1: nicotinate-nucleotide adenylyltransferase (EC 2.7.7.18). Genes: nadD (LEUM_1738, Q03VE7)
  nicotinate beta-D-ribonucleotide + ATP + H(+) = deamido-NAD(+) + diphosphate [RHEA:22860]

Sub-pathway: NAD(+) from deamido-NAD(+) (ammonia route)
Step 1 of 1: NAD(+) synthase (EC 6.3.1.5). Genes: LEUM_1541 (Q03VY9)
  deamido-NAD(+) + NH4(+) + ATP = AMP + diphosphate + NAD(+) + H(+) [RHEA:21188]
